# Protein modification > phosphorylation > CMGC protein kinase superfamily > CDK protein kinase families > protein kinase (CDKA)

Organism: Amborella trichopoda
Source: MapMan bin assignment (PLAZA 5.0)

Genes assigned to this bin (2):
- ATR0620G076
- ATR0559G156

Identifier: 18.4.3.1.1
Parent bin: Protein modification > phosphorylation > CMGC protein kinase superfamily > CDK protein kinase families
